Organism: Mucilaginibacter gossypii. Proteins placed by automatic annotation (unreviewed entries).

Sub-pathway: CDP-diacylglycerol from sn-glycerol 3-phosphate
Step 3 of 3: phosphatidate cytidylyltransferase (EC 2.7.7.41). Genes: SAMN05192573_10568 (A0A1G7XI89), SAMN05192573_112137 (A0A1G8F2Z0)
  a 1,2-diacyl-sn-glycero-3-phosphate + CTP + H(+) = a CDP-1,2-diacyl-sn-glycerol + diphosphate [RHEA:16229]

Pathway: CDP-diacylglycerol biosynthesis (phospholipid metabolism) in Mucilaginibacter gossypii.
